A KEGG organism pathway
Organism: Catenulispora acidiphila (Prokaryotes > Bacteria > Actinomycetota > Catenulispora)
The steps and any description are KEGG's general ones. This genome's genes are matched to them by orthology.

Reactions
- L-Methionine => S-Adenosyl-L-methionine. Orthophosphate + Diphosphate + S-Adenosyl-L-methionine <=> ATP + L-Methionine + H2O (R00177, EC 2.5.1.6). Catalysed by S-adenosylmethionine synthetase: Caci_5342.
- cis-beta-D-Glucosyl-2-hydroxycinnamate => cis-2-Hydroxycinnamate. cis-beta-D-Glucosyl-2-hydroxycinnamate + H2O <=> cis-2-Hydroxycinnamate + D-Glucose (R04998, EC 3.2.1.21). Catalysed by beta-glucosidase: Caci_1609, Caci_3845, Caci_4883, Caci_5221, Caci_6130; beta-glucosidase: Caci_1349, Caci_5333.

Name of this pathway: Biosynthesis of various plant secondary metabolites - Catenulispora acidiphila
KEGG pathway cai00999
Class: Metabolism > Biosynthesis of other secondary metabolites
